Prion disease - Antechinus flavipes (yellow-footed antechinus)
KEGG pathway afz05020
Organism: Antechinus flavipes (yellow-footed antechinus) (Eukaryotes > Animals > Mammals > other Metatheria)
The steps and any description are KEGG's general ones. This genome's genes are matched to them by orthology.
Class: Human Diseases > Neurodegenerative disease

[Interactions and regulation (reference wiring, genes placed by orthology)]
PRNP changes state to PRNP.
PRNP binds NCAM2/NCAM1 and LAMC1.
PRNP activates STIP1 and FYN.
PRNP indirectly activates SOD1.
PRNP indirectly inhibits BAX.
STIP1 activates 3',5'-Cyclic AMP.
3',5'-Cyclic AMP activates PRKACA group (PRKACA, PRKACB, 127543087 [PKA], 127548938 [PKA]).
PRNP binds HSPA5.
Calcium cation activates PPP3CA group (PPP3CA, PPP3CC, PPP3CB, PPP3R1).
PPP3CA group activates BAD by dephosphorylation.
PRNP inhibits HSPA5.
PRNP indirectly activates RYR1/RYR2/RYR3 and ITPR1/ITPR2/ITPR3.
HSPA5 inhibits EIF2AK3.
EIF2AK3 activates EIF2S1.
EIF2S1 activates ATF4.
ATF4 induces expression of DDIT3.
127554934 [CASP12] activates CASP3.
PRNP inhibits CACNA1B group (CACNA1B, CACNA1C, CACNA1D, CACNA1F, CACNA1S).
PRNP inhibits the complex of PSMA6 group (PSMA6, PSMA2, PSMA4, PSMA8, PSMA7, PSMA5, PSMA1, PSMA3, PSMB6, PSMB7, PSMB3, PSMB2, PSMB5, PSMB1, PSMB4) + PSMC2 group (PSMC2, PSMC1, PSMC4, PSMC6, PSMC3, PSMC5, PSMD2, PSMD1, PSMD3, PSMD9, PSMD12, PSMD11, PSMD6, PSMD7, PSMD13, PSMD14, PSMD8, ADRM1, SEM1).
APAF1 activates CASP9.
CASP9 activates CASP3.
127538855 [CYC]/127554527 [CYC]/127564362 [CYC] activates CASP9.
PRNP changes state to PRNP.
PRNP changes state to PRNP.
PRNP indirectly activates NOTCH1.
PRNP activates CAV1/CAV2/CAV3.
CAV1/CAV2/CAV3 activates FYN.
FYN activates PIK3CA group (PIK3CA, PIK3CB, PIK3CD, PIK3R2, PIK3R1, PIK3R3).
PIK3CA group activates PRKCD.
PRKCD activates the complex of CYBB + 127547797 [CYBA] + NCF1 + NCF2 + RAC1/RAC2 + NCF4.
The complex of CYBB + 127547797 [CYBA] + NCF1 + NCF2 + RAC1/RAC2 + NCF4 activates MAPK1/MAPK3.
The complex of CYBB + 127547797 [CYBA] + NCF1 + NCF2 + RAC1/RAC2 + NCF4 activates Hydrogen peroxide/Superoxide.
MAPK1/MAPK3 activates CREB1 group (CREB1, ATF2, ATF4, CREB3L2, CREB3L1, CREB3, CREB3L3, CREB3L4, CREB5, ATF6B).
CREB1 group induces expression of EGR1.
PRNP activates GSK3B and CSNK2A2/CSNK2A1/CSNK2B.
CSNK2A2/CSNK2A1/CSNK2B inhibits KIF5A group (KIF5A, KIF5C, KIF5B, KLC2, KLC1, KLC3, KLC4) by phosphorylation.
GSK3B inhibits KIF5A group by phosphorylation.

[Genes]
SDHA (127543575): succinate dehydrogenase (ubiquinone) flavoprotein subunit [K00234; EC 1.3.5.1]
SDHB (127555810): succinate dehydrogenase (ubiquinone) iron-sulfur subunit [K00235; EC 1.3.5.1]
SDHC (127562493): succinate dehydrogenase (ubiquinone) cytochrome b560 subunit [K00236]
SDHD (127554993): succinate dehydrogenase (ubiquinone) membrane anchor subunit [K00237]
127550666: ubiquinol-cytochrome c reductase iron-sulfur subunit [K00411; EC 7.1.1.8]
CYTB (65342088): ubiquinol-cytochrome c reductase cytochrome b subunit [K00412]
127564602: ubiquinol-cytochrome c reductase core subunit 2 [K00415]
127563403: ubiquinol-cytochrome c reductase subunit 6 [K00416]
127544306: ubiquinol-cytochrome c reductase subunit 7 [K00417]
127546320: ubiquinol-cytochrome c reductase subunit 8 [K00418]
127545659: ubiquinol-cytochrome c reductase subunit 9 [K00419]
127545173: ubiquinol-cytochrome c reductase subunit 10 [K00420]
PIK3CA (127552891): phosphatidylinositol 4,5-bisphosphate 3-kinase catalytic subunit alpha isoform isoform X1 [K00922; EC 2.7.1.153]
PIK3CB (127554245): phosphatidylinositol 4,5-bisphosphate 3-kinase catalytic subunit beta isoform [K00922; EC 2.7.1.153]
PIK3CD (127555896): phosphatidylinositol 4,5-bisphosphate 3-kinase catalytic subunit delta isoform [K00922; EC 2.7.1.153]
APAF1 (127564838): apoptotic protease-activating factor 1 [K02084]
ATP8 (65342082): F-type H+-transporting ATPase subunit 8 [K02125]
ATP6 (65342057): F-type H+-transporting ATPase subunit a [K02126]
ATP5PB (127559332): F-type H+-transporting ATPase subunit b [K02127]
ATP5MC3 (127554548): ATP synthase F(0) complex subunit C3, mitochondrial [K02128]
ATP5MC2 (127564220): ATP synthase F(0) complex subunit C2, mitochondrial isoform X1 [K02128]
ATP5PF (127553812): F-type H+-transporting ATPase subunit 6 [K02131]
ATP5F1B (127564577): F-type H+-transporting ATPase subunit beta [K02133; EC 7.1.2.2]
ATP5F1D (127545105): F-type H+-transporting ATPase subunit delta [K02134]
ATP5F1E (127548972): F-type H+-transporting ATPase subunit epsilon [K02135]
ATP5F1C (127539138): F-type H+-transporting ATPase subunit gamma [K02136]
ATP5PO (127553862): F-type H+-transporting ATPase subunit O [K02137]
ATP5PD (127560488): F-type H+-transporting ATPase subunit d [K02138]
BAD (127540994): bcl2-associated agonist of cell death [K02158]
BAX (127556582): apoptosis regulator BAX [K02159]
CASP3 (127542048): caspase-3 [K02187; EC 3.4.22.56]
COX1 (65342079): cytochrome c oxidase subunit 1 [K02256; EC 7.1.1.9]
COX2 (65342081): cytochrome c oxidase subunit 2 [K02261]
COX3 (65342058): cytochrome c oxidase subunit 3 [K02262]
127551972: cytochrome c oxidase subunit 5a [K02264]
127548819: cytochrome c oxidase subunit 5b [K02265]
127545557: cytochrome c oxidase subunit 6A1, mitochondrial [K02266]
127556103: cytochrome c oxidase subunit 6b [K02267]
127544329: cytochrome c oxidase subunit 6c [K02268]
127556053: cytochrome c oxidase subunit 7A1, mitochondrial-like [K02270]
127561918: cytochrome c oxidase subunit 7A2, mitochondrial [K02270]
127542331: cytochrome c oxidase subunit 7b [K02271]
127559383: cytochrome c oxidase subunit 7c [K02272]
127541977: cytochrome c oxidase subunit 8 [K02273]
NOTCH1 (127550977): Notch 1 [K02599]
PIK3R2 (127545225): phosphatidylinositol 3-kinase regulatory subunit beta [K02649]
PIK3R1 (127558297): phosphatidylinositol 3-kinase regulatory subunit alpha isoform X1 [K02649]
PIK3R3 (127563398): phosphatidylinositol 3-kinase regulatory subunit gamma isoform X1 [K02649]
PSMA1 (127540003): 20S proteasome subunit alpha 6 [K02725; EC 3.4.25.1]
PSMA2 (127549971): 20S proteasome subunit alpha 2 [K02726; EC 3.4.25.1]
PSMA3 (127549573): 20S proteasome subunit alpha 7 [K02727; EC 3.4.25.1]
PSMA4 (127552053): 20S proteasome subunit alpha 3 [K02728; EC 3.4.25.1]
PSMA5 (127559389): 20S proteasome subunit alpha 5 [K02729; EC 3.4.25.1]
PSMA6 (127549756): 20S proteasome subunit alpha 1 [K02730; EC 3.4.25.1]
PSMA8 (127543933): proteasome subunit alpha-type 8 [K02731; EC 3.4.25.1]
PSMA7 (127548991): proteasome subunit alpha type-7 [K02731; EC 3.4.25.1]
PSMB1 (127562468): 20S proteasome subunit beta 6 [K02732; EC 3.4.25.1]
PSMB2 (127555404): 20S proteasome subunit beta 4 [K02734; EC 3.4.25.1]
PSMB3 (127560237): 20S proteasome subunit beta 3 [K02735; EC 3.4.25.1]
PSMB4 (127559072): 20S proteasome subunit beta 7 [K02736; EC 3.4.25.1]
PSMB5 (127551044): 20S proteasome subunit beta 5 [K02737; EC 3.4.25.1]
PSMB6 (127560936): 20S proteasome subunit beta 1 [K02738; EC 3.4.25.1]
PSMB7 (127550562): 20S proteasome subunit beta 2 [K02739; EC 3.4.25.1]
PSMD2 (127563450): 26S proteasome regulatory subunit N1 [K03028]
PSMD14 (127554618): 26S proteasome regulatory subunit N11 [K03030]
PSMD8 (127556170): 26S proteasome regulatory subunit N12 [K03031]
PSMD1 (127563197): 26S proteasome regulatory subunit N2 [K03032]
PSMD3 (127560203): 26S proteasome regulatory subunit N3 [K03033]
PSMD12 (127560577): 26S proteasome regulatory subunit N5 [K03035]
PSMD11 (127558974): 26S proteasome regulatory subunit N6 [K03036]
PSMD6 (127550873): 26S proteasome regulatory subunit N7 [K03037]
PSMD7 (127547730): 26S proteasome regulatory subunit N8 [K03038]
PSMD13 (127541156): 26S proteasome regulatory subunit N9 [K03039]
PSMC2 (127564061): 26S proteasome regulatory subunit T1 [K03061]
PSMC1 (127549413): 26S proteasome regulatory subunit T2 [K03062]
PSMC4 (127556119): 26S proteasome regulatory subunit T3 [K03063]
PSMC6 (127549706): 26S proteasome regulatory subunit T4 [K03064]
PSMC3 (127540006): 26S proteasome regulatory subunit T5 [K03065]
PSMC5 (127560427): 26S proteasome regulatory subunit T6 [K03066]
GSK3B (127554112): glycogen synthase kinase-3 beta isoform X1 [K03083; EC 2.7.11.26]
CSNK2A2 (127547637): casein kinase II subunit alpha' isoform X1 [K03097; EC 2.7.11.1]
CSNK2A1 (127550480): casein kinase II subunit alpha [K03097; EC 2.7.11.1]
CSNK2B (127561066): casein kinase II subunit beta [K03115]
TNF (127559172): tumor necrosis factor superfamily, member 2 [K03156]
EIF2S1 (127549650): eukaryotic translation initiation factor 2 subunit 1 [K03237]
HSPA8 (127554403): heat shock cognate 71 kDa protein [K03283]
127561079: heat shock 70 kDa protein 1 [K03283]
127561080: heat shock 70 kDa protein 1-like [K03283]
127563001: heat shock 70 kDa protein 6-like [K03283]
127563002: heat shock 70 kDa protein 6-like [K03283]
127563003: heat shock 70 kDa protein 6 [K03283]
ND1 (65342071): NADH-ubiquinone oxidoreductase chain 1 [K03878; EC 7.1.1.2]
ND2 (65342074): NADH-ubiquinone oxidoreductase chain 2 [K03879; EC 7.1.1.2]
ND3 (65342083): NADH-ubiquinone oxidoreductase chain 3 [K03880; EC 7.1.1.2]
ND4 (65342061): NADH-ubiquinone oxidoreductase chain 4 [K03881; EC 7.1.1.2]
ND4L (65342084): NADH-ubiquinone oxidoreductase chain 4L [K03882; EC 7.1.1.2]
ND5 (65342087): NADH-ubiquinone oxidoreductase chain 5 [K03883; EC 7.1.1.2]
ND6 (65342063): NADH-ubiquinone oxidoreductase chain 6 [K03884; EC 7.1.1.2]
NDUFS1 (127553190): NADH dehydrogenase (ubiquinone) Fe-S protein 1 [K03934; EC 7.1.1.2]
NDUFS2 (127562486): NADH dehydrogenase (ubiquinone) Fe-S protein 2 [K03935; EC 7.1.1.2]
NDUFS3 (127540474): NADH dehydrogenase (ubiquinone) Fe-S protein 3 [K03936; EC 7.1.1.2]
NDUFS4 (127557292): NADH dehydrogenase (ubiquinone) Fe-S protein 4 [K03937]
NDUFS5 (127555456): NADH dehydrogenase (ubiquinone) Fe-S protein 5 [K03938]
NDUFS6 (127543595): NADH dehydrogenase (ubiquinone) Fe-S protein 6 [K03939]
NDUFS7 (127545117): NADH dehydrogenase (ubiquinone) Fe-S protein 7 [K03940; EC 7.1.1.2]
NDUFS8 (127542056): NADH dehydrogenase (ubiquinone) Fe-S protein 8 [K03941; EC 7.1.1.2]
NDUFV1 (127539745): NADH dehydrogenase (ubiquinone) flavoprotein 1 [K03942; EC 7.1.1.2]
NDUFV2 (127544020): NADH dehydrogenase (ubiquinone) flavoprotein 2 [K03943; EC 7.1.1.2]
NDUFV3 (127553793): NADH dehydrogenase (ubiquinone) flavoprotein 3 [K03944]
NDUFA2 (127550006): NADH dehydrogenase (ubiquinone) 1 alpha subcomplex subunit 2 [K03946]
NDUFA3 (127556511): NADH dehydrogenase (ubiquinone) 1 alpha subcomplex subunit 3 [K03947]
NDUFA5 (127564243): NADH dehydrogenase (ubiquinone) 1 alpha subcomplex subunit 5 [K03949]
NDUFA6 (127538482): NADH dehydrogenase (ubiquinone) 1 alpha subcomplex subunit 6 [K03950]
NDUFA7 (127545297): NADH dehydrogenase (ubiquinone) 1 alpha subcomplex subunit 7 [K03951]
NDUFA8 (127550545): NADH dehydrogenase (ubiquinone) 1 alpha subcomplex subunit 8 [K03952]
NDUFA9 (127539054): NADH dehydrogenase (ubiquinone) 1 alpha subcomplex subunit 9 [K03953]
NDUFA10 (127562579): NADH dehydrogenase (ubiquinone) 1 alpha subcomplex subunit 10 [K03954]
NDUFAB1 (127542072): NADH dehydrogenase (ubiquinone) 1 alpha/beta subcomplex 1, acyl-carrier protein [K03955]
NDUFA11 (127544893): NADH dehydrogenase (ubiquinone) 1 alpha subcomplex subunit 11 [K03956]
NDUFB1 (127549377): NADH dehydrogenase (ubiquinone) 1 beta subcomplex subunit 1 [K03957]
NDUFB2 (127539364): NADH dehydrogenase (ubiquinone) 1 beta subcomplex subunit 2 [K03958]
NDUFB3 (127553233): NADH dehydrogenase (ubiquinone) 1 beta subcomplex subunit 3 [K03959]
NDUFB4 (127554119): NADH dehydrogenase (ubiquinone) 1 beta subcomplex subunit 4 [K03960]
NDUFB5 (127552899): NADH dehydrogenase (ubiquinone) 1 beta subcomplex subunit 5 [K03961]
NDUFB6 (127545993): NADH dehydrogenase (ubiquinone) 1 beta subcomplex subunit 6 [K03962]
NDUFB7 (127544854): NADH dehydrogenase (ubiquinone) 1 beta subcomplex subunit 7 [K03963]
NDUFB8 (127551475): NADH dehydrogenase (ubiquinone) 1 beta subcomplex subunit 8 [K03964]
NDUFB9 (127544438): NADH dehydrogenase (ubiquinone) 1 beta subcomplex subunit 9 [K03965]
NDUFB10 (127543410): NADH dehydrogenase (ubiquinone) 1 beta subcomplex subunit 10 [K03966]
NDUFC1 (127539960): NADH dehydrogenase (ubiquinone) 1 subunit C1 [K03967]
NDUFC2 (127555123): NADH dehydrogenase (ubiquinone) 1 subunit C2 [K03968]
C5 (127550531): complement component 5 [K03994]
C6 (127544428): complement component 6 [K03995]
C7 (127556860): complement component 7 [K03996]
C8A (127563254): complement component 8 subunit alpha [K03997]
C8G (127549122): complement component 8 subunit gamma [K03999]
C9 (127544403): complement component 9 [K04000]
127543087: cAMP-dependent protein kinase catalytic subunit alpha [K04345; EC 2.7.11.11]
PRKACA (127544835): cAMP-dependent protein kinase catalytic subunit alpha [K04345; EC 2.7.11.11]
127548938: cAMP-dependent protein kinase catalytic subunit alpha-like [K04345; EC 2.7.11.11]
PRKACB (127563015): cAMP-dependent protein kinase catalytic subunit beta isoform X1 [K04345; EC 2.7.11.11]
PPP3CA (127540919): protein phosphatase 3 catalytic subunit alpha isoform X1 [K04348; EC 3.1.3.16]
PPP3CC (127548327): serine/threonine-protein phosphatase 2B catalytic subunit gamma isoform isoform X1 [K04348; EC 3.1.3.16]
PPP3CB (127551919): serine/threonine-protein phosphatase 2B catalytic subunit beta isoform isoform X1 [K04348; EC 3.1.3.16]
MAPK1 (127545795): mitogen-activated protein kinase 1 isoform X1 [K04371; EC 2.7.11.24]
MAPK3 (127556083): mitogen-activated protein kinase 3 [K04371; EC 2.7.11.24]
ATF4 (127538329): LOW QUALITY PROTEIN: cyclic AMP-dependent transcription factor ATF-4 [K04374]
IL1A (127547604): interleukin-1 alpha isoform X1 [K04383]
RAC1 (127564510): ras-related C3 botulinum toxin substrate 1 [K04392]
CASP9 (127555841): caspase-9 [K04399; EC 3.4.22.62]
MAPK10 (127542137): mitogen-activated protein kinase 10 isoform X1 [K04440; EC 2.7.11.24]
MAPK9 (127550306): mitogen-activated protein kinase 9 isoform X1 [K04440; EC 2.7.11.24]
MAPK8 (127551815): mitogen-activated protein kinase 8 isoform X1 [K04440; EC 2.7.11.24]
MAPK11 (127538834): mitogen-activated protein kinase 11 [K04441; EC 2.7.11.24]
MAPK12 (127538838): mitogen-activated protein kinase 12 [K04441; EC 2.7.11.24]
MAPK13 (127561225): mitogen-activated protein kinase 13 [K04441; EC 2.7.11.24]
MAPK14 (127561226): mitogen-activated protein kinase 14 isoform X1 [K04441; EC 2.7.11.24]
ATF2 (127554549): cyclic AMP-dependent transcription factor ATF-2 [K04450]
DDIT3 (127538074): DNA damage-inducible transcript 3 protein [K04452]
IL1B (127547601): interleukin 1 beta [K04519]
SOD1 (127553844): superoxide dismutase [Cu-Zn] [K04565; EC 1.15.1.1]
127554934: caspase-12-like isoform X1 [K04741; EC 3.4.22.-]
CACNA1B (127549060): voltage-dependent N-type calcium channel subunit alpha-1B [K04849]
CACNA1C (127564847): voltage-dependent L-type calcium channel subunit alpha-1C [K04850]
CACNA1D (127550201): voltage-dependent L-type calcium channel subunit alpha-1D [K04851]
CACNA1F (127543177): LOW QUALITY PROTEIN: voltage-dependent L-type calcium channel subunit alpha-1F [K04853]
CACNA1S (127562742): voltage-dependent L-type calcium channel subunit alpha-1S isoform X1 [K04857]
ITPR1 (127551451): inositol 1,4,5-trisphosphate receptor type 1 isoform X1 [K04958]
ITPR2 (127539174): inositol 1,4,5-trisphosphate receptor type 2 [K04959]
ITPR3 (127561144): inositol 1,4,5-trisphosphate receptor type 3 isoform X1 [K04960]
RYR1 (127556159): ryanodine receptor 1 [K04961]
RYR2 (127561282): ryanodine receptor 2 [K04962]
RYR3 (127546628): ryanodine receptor 3 [K04963]
GRIN1 (127549073): glutamate receptor ionotropic, NMDA 1 [K05208]
GRIN2A (127539347): glutamate receptor ionotropic, NMDA 2A [K05209]
127538667: glutamate receptor ionotropic, NMDA 2B [K05210]
GRIN2C (127560499): glutamate receptor ionotropic, NMDA 2C [K05211]
GRIN2D (127556524): glutamate receptor ionotropic, NMDA 2D [K05212]
GRIN3A (127554736): glutamate receptor ionotropic, NMDA 3A [K05213]
GRIN3B (127545093): glutamate receptor ionotropic, NMDA 3B [K05214]
PRNP (127548190): major prion protein isoform X1 [K05634]
LAMC1 (127562816): laminin, gamma 1 [K05635]
FYN (127562100): tyrosine-protein kinase Fyn isoform X1 [K05703; EC 2.7.10.2]
127541140: LOW QUALITY PROTEIN: voltage-dependent anion-selective channel protein 1-like [K05862]
VDAC1 (127549828): voltage-dependent anion-selective channel protein 1 [K05862]
127538715: ADP/ATP translocase 3-like [K05863]
SLC25A31 (127539964): ADP/ATP translocase 4 [K05863]
SLC25A4 (127540685): ADP/ATP translocase 1 [K05863]
127549804: ADP/ATP translocase 3 [K05863]
SLC25A6 (127553688): ADP/ATP translocase 3 [K05863]
CREB1 (127553178): cyclic AMP-responsive element-binding protein 1 isoform X1 [K05870]
PRKCD (127553769): protein kinase C delta type [K06068; EC 2.7.11.13]
PPP3R1 (127548157): calcineurin subunit B type 1 isoform X1 [K06268]
CAV1 (127563962): caveolin-1 isoform X1 [K06278]
NCAM2 (127553830): neural cell adhesion molecule 2 [K06491]
NCAM1 (127554999): LOW QUALITY PROTEIN: neural cell adhesion molecule 1 [K06491]
ADRM1 (127548993): 26S proteasome regulatory subunit N13 [K06691]
PSMD9 (127545434): 26S proteasome regulatory subunit N4 [K06693]
127538419: tubulin alpha-8 chain-like [K07374]
127538906: tubulin alpha-1A chain [K07374]
127538907: tubulin alpha-1B chain isoform X1 [K07374]
127545775: tubulin alpha-3 chain [K07374]
127545800: tubulin alpha-3 chain [K07374]
127553080: tubulin alpha-1D chain isoform X1 [K07374]
TUBA4A (127553081): tubulin alpha-4A chain [K07374]
127562711: tubulin alpha-8 chain [K07374]
TUBA1C (127564084): tubulin alpha-1C chain [K07374]
127564152: tubulin alpha-8 chain [K07374]
TUBB6 (127544037): tubulin beta-6 chain [K07375]
127544229: tubulin beta-2A chain [K07375]
127544230: tubulin beta-2B chain [K07375]
TUBB4A (127544867): tubulin beta-4A chain [K07375]
TUBB3 (127547758): tubulin beta-3 chain [K07375]
TUBB1 (127548969): tubulin beta-1 chain [K07375]
TUBB4B (127549090): tubulin beta-4B chain [K07375]
TUBB (127561045): tubulin beta chain isoform X1 [K07375]
RAC2 (127538176): ras-related C3 botulinum toxin substrate 2 [K07860]
127547797: cytochrome b-245 light chain [K08009]
NCF2 (127562813): neutrophil cytosol factor 2 [K08010]
NCF1 (127558721): neutrophil cytosol factor 1 [K08011]
NCF4 (127538145): neutrophil cytosol factor 4 [K08012]
127538855: cytochrome c-like [K08738]
127554527: cytochrome c 2-like [K08738]
127564362: cytochrome c, somatic [K08738]
EIF2AK3 (127547478): eukaryotic translation initiation factor 2-alpha kinase 3 [K08860; EC 2.7.11.1]
CREB5 (127539046): cyclic AMP-responsive element-binding protein 5 isoform X1 [K09047]
CREB3L2 (127538146): cyclic AMP-responsive element-binding protein 3-like protein 2 [K09048]
CREB3L1 (127539809): cyclic AMP-responsive element-binding protein 3-like protein 1 [K09048]
CREB3 (127540403): cyclic AMP-responsive element-binding protein 3 [K09048]
CREB3L3 (127544947): cyclic AMP-responsive element-binding protein 3-like protein 3 isoform X1 [K09048]
CREB3L4 (127559872): cyclic AMP-responsive element-binding protein 3-like protein 4 [K09048]
ATF6B (127561098): cyclic AMP-dependent transcription factor ATF-6 beta isoform X1 [K09049]
EGR1 (127549965): early growth response protein 1 [K09203]
HSPA5 (127550576): endoplasmic reticulum chaperone BiP [K09490; EC 5.6.1.10]
STIP1 (127540653): stress-induced-phosphoprotein 1 [K09553]
PPIF (127551872): peptidyl-prolyl isomerase F (cyclophilin D) [K09565; EC 5.2.1.8]
KIF5A (127538343): kinesin heavy chain isoform X1 [K10396; EC 5.6.1.3]
KIF5C (127554389): kinesin heavy chain [K10396; EC 5.6.1.3]
KIF5B (127563991): kinesin-1 heavy chain [K10396; EC 5.6.1.3]
KLC2 (127539708): kinesin light chain 2 [K10407]
KLC1 (127549873): kinesin light chain 1 isoform X1 [K10407]
KLC3 (127556322): kinesin light chain 3 isoform X1 [K10407]
KLC4 (127561764): kinesin light chain 4 [K10407]
SEM1 (127564161): 26S proteasome complex subunit SEM1 [K10881]
NDUFB11 (127554214): NADH dehydrogenase (ubiquinone) 1 beta subcomplex subunit 11 [K11351]
NDUFA12 (127564342): NADH dehydrogenase (ubiquinone) 1 alpha subcomplex subunit 12 [K11352]
NDUFA13 (127545002): NADH dehydrogenase (ubiquinone) 1 alpha subcomplex subunit 13 [K11353]
CAV2 (127564303): caveolin-2 [K12958]
CAV3 (127548380): caveolin-3 [K12959]
VDAC2 (127551885): voltage-dependent anion-selective channel protein 2 [K15040]
VDAC3 (127548278): voltage-dependent anion-selective channel protein 3 [K15041]
MCU (127551934): calcium uniporter protein, mitochondrial [K20858]
CYBB (127553929): cytochrome b-245 heavy chain isoform X1 [K21421; EC 1.-.-.-]
